A KEGG organism pathway
Organism: Acidihalobacter ferrooxydans (Prokaryotes > Bacteria > other Gammaproteobacteria > Acidihalobacter)
Genes are placed on KEGG's reference pathway by orthology. The organism may not use every step.

Interactions and regulation (reference wiring, genes placed by orthology):
* Key: -> activation, -| inhibition, => induced expression, =| repressed expression, --- binding, -+- dissociation, ..> indirect effect, -/- lost interaction, ... state change.
* BW247_10020 [glrK] -> BW247_10010 [glrR] (phosphorylation)
* BW247_02795 [ACSL]/BW247_03025 [ACSL] is linked to BW247_00270 [rpfC] via cis-11-Methyl-2-dodecenoic acid
* BW247_00275 [rpfF] is linked to BW247_00270 [rpfC] via cis-11-Methyl-2-dodecenoic acid

Genes:
* BW247_10975: RNA chaperone Hfq [K03666]
* BW247_00940: anthranilate synthase component I [K01657; EC 4.1.3.27]
* BW247_00945: anthranilate/aminodeoxychorismate synthase component II [K01658; EC 4.1.3.27]
* BW247_04625: 3-deoxy-7-phosphoheptulonate synthase [K01626; EC 2.5.1.54]
* BW247_10020: hypothetical protein [K07711; EC 2.7.13.3]
* BW247_10010: two-component system response regulator GlrR [K07715]
* BW247_11185: glutamate decarboxylase [K01580; EC 4.1.1.15]
* BW247_11175: amino acid transporter [K20265]
* BW247_05080: hypothetical protein [K20529]
* BW247_05085: hypothetical protein [K20530; EC 7.4.2.8]
* BW247_05090: hypothetical protein [K20266]
* BW247_05100: hypothetical protein [K20531]
* BW247_05105: hypothetical protein [K20532]
* BW247_05110: hypothetical protein [K20533]
* BW247_09435: iron ABC transporter substrate-binding protein [K02055]
* BW247_15590: spermidine/putrescine ABC transporter substrate-binding protein [K02055]
* BW247_09425: spermidine/putrescine ABC transporter permease [K02053]
* BW247_15580: polyamine ABC transporter permease [K02053]
* BW247_09430: ABC transporter permease [K02054]
* BW247_15585: ABC transporter permease [K02054]
* BW247_09420: spermidine/putrescine ABC transporter ATP-binding protein [K02052]
* BW247_10155: hypothetical protein [K02052]
* BW247_15595: spermidine/putrescine ABC transporter ATP-binding protein [K02052]
* BW247_02905: amino acid ABC transporter substrate-binding protein [K01999]
* BW247_06945: ABC transporter substrate-binding protein [K01999]
* BW247_09440: hypothetical protein [K01999]
* BW247_09445: hypothetical protein [K01999]
* BW247_02895: branched-chain amino acid ABC transporter permease [K01997]
* BW247_06940: branched-chain amino acid ABC transporter permease [K01997]
* BW247_09455: branched-chain amino acid ABC transporter permease [K01997]
* BW247_06935: branched-chain amino acid ABC transporter permease [K01998]
* BW247_09450: branched-chain amino acid ABC transporter permease [K01998]
* BW247_02885: ABC transporter ATP-binding protein [K01995]
* BW247_06930: ABC transporter ATP-binding protein [K01995]
* BW247_09465: ABC transporter ATP-binding protein [K01995]
* BW247_02880: ABC transporter ATP-binding protein [K01996]
* BW247_06925: ABC transporter ATP-binding protein [K01996]
* BW247_09460: ABC transporter ATP-binding protein [K01996]
* BW247_00275: enoyl-CoA hydratase [K13816]
* BW247_02795: long-chain fatty acid--CoA ligase [K01897; EC 6.2.1.3]
* BW247_03025: long-chain-fatty-acid--CoA ligase [K01897; EC 6.2.1.3]
* BW247_00270: hypothetical protein [K10715; EC 2.7.13.3]
* BW247_04560: hypothetical protein [K10914]
* BW247_02385: riboflavin biosynthesis protein RibD [K11752; EC 3.5.4.26, 1.1.1.193]
* BW247_00720: ABC transporter substrate-binding protein [K02035]
* BW247_01085: ABC transporter substrate-binding protein [K02035]
* BW247_02510: peptide ABC transporter substrate-binding protein [K02035]
* BW247_13680: ABC transporter substrate-binding protein [K02035]
* BW247_14430: hypothetical protein [K02035]
* BW247_14455: hypothetical protein [K02035]
* BW247_14465: peptide ABC transporter substrate-binding protein [K02035]
* BW247_14470: hypothetical protein [K02035]
* BW247_00715: glutathione ABC transporter permease GsiC [K02033]
* BW247_02520: peptide ABC transporter permease [K02033]
* BW247_13685: peptide ABC transporter permease [K02033]
* BW247_14435: peptide ABC transporter permease [K02033]
* BW247_00710: peptide ABC transporter permease [K02031]
* BW247_02515: peptide ABC transporter permease [K02034]
* BW247_13695: peptide ABC transporter permease [K02034]
* BW247_14440: peptide ABC transporter permease [K02034]
* BW247_02525: ABC transporter ATP-binding protein [K02031]
* BW247_03955: glutathione ABC transporter ATP-binding protein [K02031]
* BW247_14445: methionine ABC transporter ATP-binding protein [K02031]
* BW247_02530: peptide ABC transporter ATP-binding protein [K02032]
* BW247_14450: peptide ABC transporter ATP-binding protein [K02032]
* BW247_16145: membrane protein insertase YidC [K03217]
* BW247_14150: preprotein translocase subunit SecE [K03073]
* BW247_12850: preprotein translocase subunit SecG [K03075]
* BW247_13985: preprotein translocase subunit SecY [K03076]
* BW247_08075: preprotein translocase subunit YajC [K03210]
* BW247_02770: preprotein translocase subunit SecA [K03070; EC 7.4.2.8]
* BW247_15410: signal recognition particle-docking protein FtsY [K03110]
* BW247_00395: protein-export chaperone SecB [K03071]
* BW247_12970: signal recognition particle protein [K03106; EC 3.6.5.4]
* BW247_07135: phospholipase [K01114; EC 3.1.4.3]

Name of this pathway: Quorum sensing - Acidihalobacter ferrooxydans
KEGG pathway afy02024
Class: Cellular Processes > Cellular community - prokaryotes
